# Homologous recombination - Tessaracoccus lapidicaptus
KEGG pathway tla03440
Organism: Tessaracoccus lapidicaptus (Prokaryotes > Bacteria > Actinomycetota > Tessaracoccus)
Projected from a reference pathway through KEGG orthologs, so not all of it need apply to this organism.
Class: Genetic Information Processing > Replication and repair

[Genes]
- ssb (TLA_TLA_01422): Single-stranded DNA-binding protein [K03111]
- recF_2 (TLA_TLA_01613): DNA replication and repair protein RecF [K03629]
- recO (TLA_TLA_02843): DNA repair protein RecO [K03584]
- recR (TLA_TLA_02106): Recombination protein RecR [K06187]
- recA (TLA_TLA_00389): Protein RecA [K03553]
- polA (TLA_TLA_02624): DNA polymerase I [K02335; EC 2.7.7.7]
- ruvA (TLA_TLA_00206): Holliday junction ATP-dependent DNA helicase RuvA [K03550]
- ruvB (TLA_TLA_00205): Holliday junction ATP-dependent DNA helicase RuvB [K03551; EC 5.6.2.4]
- ruvC (TLA_TLA_00207): Crossover junction endodeoxyribonuclease RuvC [K01159; EC 3.1.21.10]
- recG (TLA_TLA_00671): ATP-dependent DNA helicase RecG [K03655; EC 5.6.2.4]
- recB (TLA_TLA_00357): RecBCD enzyme subunit RecB [K03582; EC 3.1.11.5]
- recC (TLA_TLA_00356): RecBCD enzyme subunit RecC [K03583; EC 3.1.11.5]
- recD_1 (TLA_TLA_00358): RecBCD enzyme subunit RecD [K03581; EC 3.1.11.5]
- dnaE1 (TLA_TLA_00219): DNA polymerase III subunit alpha [K02337; EC 2.7.7.7]
- dnaN (TLA_TLA_01615): DNA polymerase III subunit beta [K02338; EC 2.7.7.7]
- dnaX_1 (TLA_TLA_02104): DNA polymerase III subunit gamma/tau [K02343; EC 2.7.7.7]
- TLA_TLA_02817: hypothetical protein [K02340; EC 2.7.7.7]
- dnaX_2 (TLA_TLA_02159): DNA polymerase III subunit gamma/tau [K02341; EC 2.7.7.7]
- polC_1 (TLA_TLA_02437): DNA polymerase III PolC-type [K02342; EC 2.7.7.7]
- polC_2 (TLA_TLA_02571): DNA polymerase III PolC-type [K02342; EC 2.7.7.7]
- priA (TLA_TLA_00172): putative primosomal protein N' [K04066; EC 5.6.2.4]
